# Hormone signaling - Vollenhovia emeryi
KEGG pathway vem04081
Organism: Vollenhovia emeryi (Eukaryotes > Animals > Insects > Hymenoptera)
Derived from the reference map by orthology, which does not show that the pathway is active here.
Class: Environmental Information Processing > Signaling molecules and interaction

## Interactions and regulation (reference wiring, genes placed by orthology)
Key: -> activation, -| inhibition, => induced expression, =| repressed expression, --- binding, -+- dissociation, ..> indirect effect, -/- lost interaction, ... state change.
105558913 [TRHR] -> Galphaq group (Galphaq, Gbeta13F, Gbeta5, Ggamma1, Ggamma30A)
Galphaq group -> Plc21C/105565508 [PLCB]/105567543 [PLCB]
3',5'-Cyclic GMP -> for
AkhR/Crzr -> Galphaq group; Galphas group (Galphas, Gbeta13F, Gbeta5, Ggamma1, Ggamma30A)
Galphas group -> Adcy2 group (Adcy2, Ac3, Adcy8, Ac13E, 105563054 [ADCY5])
Adcy2 group -> 3',5'-Cyclic AMP
3',5'-Cyclic AMP -> 105563021 [PKA]
Dh44-R1 -> Galphaq group; Galphai group (Galphai, Galphao, Gbeta13F, Gbeta5, Ggamma1, Ggamma30A); Galphas group
Galphai group -| Adcy2 group
105561150 [HCRTR2]/105564222 [HCRTR2] -> Galphaq group; Galphas group
Dopamine -> Dop1; Dop2R; the complex of Dop1 + Dop2R
Dop2R -> Galphai group
Dop1 -> Galphas group
Dop1 -> Galphaq group
Dop1 --- Dop2R
Galphai group -> Nos
105564312 [AVP] -> AkhR
AkhR -> Galphas group
chico -> Pi3K92E/Pi3K21B
hop -> Stat92E
ETHR -> Galphas group; Galphaq group
105563597 [CCKAR] -> Galphaq group; cta group (cta, Gbeta13F, Gbeta5, Ggamma1, Ggamma30A)
cta group -> Rho1
Mad -> Med
Src64B -> Pi3K92E/Pi3K21B
Dh44-R2/105569394 [PTH1R] -> Galphaq group; Galphas group

## Genes
Pi3K92E (105567336): phosphatidylinositol 4,5-bisphosphate 3-kinase catalytic subunit delta isoform [K00922; EC 2.7.1.153]
Pi3K21B (105567561): phosphatidylinositol 3-kinase regulatory subunit alpha isoform X1 [K02649]
Dop1 (105568065): dopamine receptor D1 [K04144]
Dop2R (105565509): dopamine receptor D2 [K04145]
105563597: cholecystokinin A receptor [K04194]
AkhR (105569650): arginine vasopressin receptor 1A [K04226]
105561150: hypocretin (orexin) receptor 2 [K04239]
105564222: hypocretin (orexin) receptor 2 [K04239]
AkhR (105563037): gonadotropin-releasing hormone receptor [K04280]
Crzr (105563291): gonadotropin-releasing hormone receptor [K04280]
105558913: thyrotropin-releasing hormone receptor [K04282]
ETHR (105560020): growth hormone secretagogue receptor [K04284]
105563021: cAMP-dependent protein kinase catalytic subunit beta-like [K04345; EC 2.7.11.11]
cta (105569521): guanine nucleotide-binding protein subunit alpha-12 [K04346]
Ggamma1 (105557581): guanine nucleotide-binding protein G(I)/G(S)/G(O) subunit gamma-12 [K04347]
hop (105559882): Janus kinase 2 [K04447; EC 2.7.10.2]
Med (105568407): mothers against decapentaplegic homolog 4 [K04501]
Rho1 (105563805): ras-like GTP-binding protein Rho1 isoform X1 [K04513]
105559845: insulin [K04526]
Galphao (105569773): guanine nucleotide-binding protein G(o) subunit alpha [K04534]
Gbeta13F (105566845): guanine nucleotide-binding protein G(I)/G(S)/G(T) subunit beta-1 [K04536]
Gbeta5 (105565175): guanine nucleotide-binding protein subunit beta-5 [K04539]
Ggamma30A (105566098): guanine nucleotide-binding protein G(I)/G(S)/G(O) subunit gamma-13 [K04547]
Dh44-R1 (105562870): corticotropin releasing hormone receptor 1 [K04578]
Dh44-R2 (105558763): parathyroid hormone receptor 1 [K04585]
105569394: parathyroid hormone receptor 1 [K04585]
Galphai (105563807): guanine nucleotide-binding protein G(i) subunit alpha [K04630]
Galphas (105560140): guanine nucleotide-binding protein G(s) subunit alpha [K04632]
Galphaq (105569867): guanine nucleotide-binding protein G(q) subunit alpha [K04634]
sax (105557867): activin receptor type-1 [K04675; EC 2.7.11.30]
Mad (105564491): mothers against decapentaplegic homolog 1 [K04676]
105564312: arginine vasopressin [K05242]
105562165: insulin-like growth factor 1 [K05459]
Src64B (105570150): tyrosine-protein kinase Src64B isoform X1 [K05704; EC 2.7.10.2]
Plc21C (105564252): 1-phosphatidylinositol 4,5-bisphosphate phosphodiesterase classes I and II isoform X1 [K05858; EC 3.1.4.11]
105565508: 1-phosphatidylinositol 4,5-bisphosphate phosphodiesterase-like isoform X1 [K05858; EC 3.1.4.11]
105567543: 1-phosphatidylinositol 4,5-bisphosphate phosphodiesterase-like isoform X1 [K05858; EC 3.1.4.11]
AdipoR (105565540): adiponectin receptor [K07297]
Lkb1 (105561772): serine/threonine-protein kinase 11 [K07298; EC 2.7.11.1]
for (105562546): cGMP-dependent protein kinase 1 [K07376; EC 2.7.11.12]
Adcy2 (105559069): adenylate cyclase 2 [K08042; EC 4.6.1.1]
Ac3 (105567376): adenylate cyclase 3 [K08043; EC 4.6.1.1]
105563054: adenylate cyclase 5 [K08045; EC 4.6.1.1]
Adcy8 (105566125): adenylate cyclase 8 [K08048; EC 4.6.1.1]
Ac13E (105564754): adenylate cyclase 9 [K08049; EC 4.6.1.1]
kar (105560509): MFS transporter, MCT family, solute carrier family 16 (monocarboxylic acid transporters), member 10 [K08187]
Stat92E (105563878): signal transducer and activator of transcription 5B [K11224]
Nos (105557978): nitric-oxide synthase, brain [K13240; EC 1.14.13.39]
tkv (105563224): bone morphogenetic protein receptor type-1B [K13578; EC 2.7.11.30]
chico (105562552): insulin receptor substrate 1 [K16172]
